Riboflavin metabolism - Sphaerochaeta globosa
KEGG pathway sbu00740
Organism: Sphaerochaeta globosa (Prokaryotes > Bacteria > Spirochaetota > Sphaerochaeta)
Derived from the reference map by orthology, which does not show that the pathway is active here.
Class: Metabolism > Metabolism of cofactors and vitamins

## Reactions
* Riboflavin => FMN. ATP + Riboflavin <=> ADP + FMN (R00549, EC 2.7.1.26). Catalysed by riboflavin kinase / FMN adenylyltransferase: SpiBuddy_0362, SpiBuddy_1392.
* FMN => FAD. ATP + FMN <=> Diphosphate + FAD (R00161, EC 2.7.7.2). Catalysed by riboflavin kinase / FMN adenylyltransferase: SpiBuddy_0362, SpiBuddy_1392.
* Dimethylallyl diphosphate => Dimethylallyl phosphate. Dimethylallyl diphosphate + H2O <=> Dimethylallyl phosphate + Orthophosphate (R12896, EC 3.6.1.-). Catalysed by ADP-ribose diphosphatase: SpiBuddy_0564.
